Organism: Enterocloster bolteae 90A9. Proteins placed by automatic annotation (unreviewed entries).

Member: purine-nucleoside phosphorylase (EC 2.4.2.1). Genes: HMPREF1085_03819 (R0BHI7)
  a purine 2'-deoxy-D-ribonucleoside + phosphate = a purine nucleobase + 2-deoxy-alpha-D-ribose 1-phosphate [RHEA:36431]

Pathway: purine nucleoside salvage (purine metabolism) in Enterocloster bolteae 90A9.
